Methylglyoxal degradation in Novacetimonas maltaceti

Class: Secondary metabolite metabolism. Proteins placed by automatic annotation (unreviewed entries).

Sub-pathway: (R)-lactate from methylglyoxal
Step 1 of 2: lactoylglutathione lyase (EC 4.4.1.5). Genes: gloA (KMAL_18650, A0A2S3W0W0)
  (R)-S-lactoylglutathione = methylglyoxal + glutathione [RHEA:19069]
Step 2 of 2: hydroxyacylglutathione hydrolase (EC 3.1.2.6). Genes: gloB_2 (KMAL_29540, A0A2S3VXS9)
  an S-(2-hydroxyacyl)glutathione + H2O = a 2-hydroxy carboxylate + glutathione + H(+) [RHEA:21864]
